DNA replication in Rhodotorula diobovata

Class: Genetic information processing. Proteins placed by automatic annotation (unreviewed entries).

Member: ribonucleoside-diphosphate reductase (EC 1.17.4.1). Genes: DMC30DRAFT_398050 (A0A5C5FTU0)
  a 2'-deoxyribonucleoside 5'-diphosphate + [thioredoxin]-disulfide + H2O = a ribonucleoside 5'-diphosphate + [thioredoxin]-dithiol [RHEA:23252]
